Poly-(R)-3-hydroxybutanoate biosynthesis in Dyella telluris

Class: Biopolymer metabolism. Proteins placed by automatic annotation (unreviewed entries).

Other members. Genes: H8F01_17680 (A0A7G8Q277), H8F01_17685 (A0A7G8Q278)
